Glutamate metabolism in Mesorhizobium ciceri biovar biserrulae WSM1271
Subsystem of EMBL GEMs Mesorhizobium ciceri biovar biserrulae WSM1271, a genome-scale metabolic model of Mesorhizobium ciceri biovar biserrulae WSM1271. It holds 4 reactions and 10 genes.
The model file names no subsystems; reactions are grouped by the subsystem or pathway that their identifiers have in BiGG, VMH, KEGG or MetaCyc, so a group may be only a fragment of its pathway.

reaction | equation | compartment | EC | gene rule | PMID
GLNS: Glutamine synthetase | ATP + L-Glutamate + Ammonium → ADP + L-Glutamine + H+ + Phosphate | cytosol | 6.3.1.2 | YP_004139581.1 or YP_004142832.1 or YP_004142834.1 or YP_004144305.1 | -
GLUN: Glutaminase | L-Glutamine + H2O → L-Glutamate + Ammonium | cytosol | 6.3.5.5 | YP_004142733.1 | -
GLUDxi: Glutamate dehydrogenase  NAD | L-Glutamate + H2O + NAD+ → 2-Oxoglutarate + H+ + NADH + Ammonium | cytosol | 1.4.1.4 | YP_004140363.1 | -
GLUSy: Glutamate synthase (NADPH) | 2-Oxoglutarate + L-Glutamine + H+ + NADPH → 2 L-Glutamate + NADP+ | cytosol | 1.4.1.13 | (YP_004141080.1 and YP_004141081.1) or (YP_004142260.1 and YP_004144304.1) | -